Cellular respiration > glycolysis > cytosolic glycolysis > enolase
Beta vulgaris subsp. vulgaris, MapMan bin assignment (MapMan store resource 534)

Identifier: 2.1.1.7
Parent bin: Cellular respiration > glycolysis > cytosolic glycolysis

Genes assigned to this bin (1):
- bv7_172900_yjxf
